MapMan bin: Amino acid metabolism > biosynthesis > pyruvate family > pyruvate-derived amino acids
Species: Beta vulgaris
Database: MapMan bin assignment (PLAZA 5.0)
Identifier: 4.1.3.2
Parent bin: Amino acid metabolism > biosynthesis > pyruvate family
Child terms with annotated genes: Amino acid metabolism > biosynthesis > pyruvate family > pyruvate-derived amino acids > acetolactate synthase complex (3); Amino acid metabolism > biosynthesis > pyruvate family > pyruvate-derived amino acids > ketol-acid reductoisomerase (1); Amino acid metabolism > biosynthesis > pyruvate family > pyruvate-derived amino acids > dihydroxy-acid dehydratase (1); Amino acid metabolism > biosynthesis > pyruvate family > pyruvate-derived amino acids > valine/leucine/isoleucine aminotransferase (5); Amino acid metabolism > biosynthesis > pyruvate family > pyruvate-derived amino acids > leucine (5)

Amino acid metabolism > biosynthesis > pyruvate family > pyruvate-derived amino acids > acetolactate synthase complex (3):
EL10Ac3g06138 EL10Ac4g10038 EL10Ac5g11406

Amino acid metabolism > biosynthesis > pyruvate family > pyruvate-derived amino acids > ketol-acid reductoisomerase (1):
EL10Ac9g20918

Amino acid metabolism > biosynthesis > pyruvate family > pyruvate-derived amino acids > dihydroxy-acid dehydratase (1):
EL10Ac4g07703

Amino acid metabolism > biosynthesis > pyruvate family > pyruvate-derived amino acids > valine/leucine/isoleucine aminotransferase (5):
EL10Ac1g02335, EL10Ac8g18353, EL10Ac9g22894, EL10Ac8g18354, EL10Ac6g14943

Amino acid metabolism > biosynthesis > pyruvate family > pyruvate-derived amino acids > leucine (5):
EL10Ac3g06112, EL10Ac3g06677, EL10Ac5g12362, EL10Ac5g12363, EL10Ac9g21856
